# Chromatin organisation > DNA methylation > RNA-independent DNA methylation > chromatin remodeling factor (DDM1)

Organism: Glycine max
Source: MapMan bin assignment (PLAZA 5.0)

Genes assigned to this bin (2):
- LOC100777687 (ATP-dependent DNA helicase DDM1)
- LOC100817842 (ATP-dependent DNA helicase DDM1)

Identifier: 12.5.2.1
Parent bin: Chromatin organisation > DNA methylation > RNA-independent DNA methylation
